# Chemical carcinogenesis - reactive oxygen species - Myotis daubentonii (Daubenton's bat)
KEGG pathway mdt05208
Organism: Myotis daubentonii (Daubenton's bat) (Eukaryotes > Animals > Mammals > Chiroptera)
The steps and any description are KEGG's general ones. This genome's genes are matched to them by orthology.
Class: Human Diseases > Cancer: overview

## Interactions and regulation (reference wiring, genes placed by orthology)
  Key: -> activation, -| inhibition, => induced expression, =| repressed expression, --- binding, -+- dissociation, ..> indirect effect, -/- lost interaction, ... state change.
  Methanearsonous acid -| SDHA group (SDHA, SDHB, SDHC, SDHD, 132217291 [SDHB], 132225090 [SDHC], 132235245 [SDHD]); COX4I1 group (COX4I1, COX5A, COX5B, COX6A2, COX8A)
  Dimethylarsinous acid -| SDHA group
  Cadmium -| UQCRFS1 group (UQCRFS1, CYC1, UQCRC1, UQCRC2, UQCRH, UQCRB, UQCRQ, UQCR10, 132213773 [QCR10])
  Cadmium =| SOD1 (indirect effect)
  DDT -| SOD1 (indirect effect)
  Lead -| SOD1; CAT
  Benzo[a]pyrene -> AHR
  AHR => CYP1A1; CYP1B1
  2,3,7,8-Tetrachlorodibenzodioxin -> AHR
  2,2',4,4'-Tetrabromodiphenyl ether => the complex of NOX4 + CYBA (indirect effect)
  the complex of NOX4 + CYBA -> Superoxide
  4-(N-Nitrosomethylamino)-1-(3-pyridyl)-1-butanone => the complex of CYBA + NCF1 + NCF2 (indirect effect)
  the complex of CYBA + NCF1 + NCF2 -> Superoxide
  EGF -> EGFR
  EGFR -> GRB2; PIK3R3 group (PIK3R3, PIK3R1, PIK3R2, PIK3CB, PIK3CA, PIK3CD)
  GRB2 -> SOS1/SOS2
  SOS1/SOS2 -> HRAS/KRAS/NRAS
  HRAS/KRAS/NRAS -> BRAF/RAF1/ARAF; MAPK11 group (MAPK11, MAPK12, MAPK13, MAPK14)
  BRAF/RAF1/ARAF -> MAP2K1/MAP2K2 (phosphorylation)
  MAP2K1/MAP2K2 -> MAPK1/MAPK3 (phosphorylation)
  MAPK1/MAPK3 -> JUN/FOS
  MAPK11 group -> JUN/FOS
  PIK3R3 group -> RAC1/132217017 [RAC1]
  PIK3R3 group -> Phosphatidylinositol-3,4,5-trisphosphate
  RAC1/132217017 [RAC1] -> the complex of CYBA + NCF1 + NCF2
  Phosphatidylinositol-3,4,5-trisphosphate -| PTEN (dephosphorylation)
  Phosphatidylinositol-3,4,5-trisphosphate -> AKT2 group (AKT2, AKT3, AKT1, 132234607 [AKT]); PDPK1
  AKT2 group -| FOXO3; BAD (phosphorylation)
  PDPK1 -> AKT2 group (phosphorylation)
  HGF -> MET
  MET -> PIK3R3 group; GRB2
  Benzo[a]pyrene => the complex of CYBA + NCF1 + NCF2 (indirect effect)
  Reactive oxygen species -| PTEN; PTPN1; PTPRJ group (PTPRJ, ACP1, PTPN11, 132226805 [ACP1]); KEAP1
  Reactive oxygen species -> MAP3K5; CHUK/IKBKB/IKBKG; PLD2/PLD1; MAP3K14; HIF1A
  MAP3K5 -> MAP2K4/MAP2K7; MAPK11 group
  MAP2K4/MAP2K7 -> MAPK8/MAPK10/MAPK9 (phosphorylation)
  MAPK8/MAPK10/MAPK9 -> JUN/FOS
  PTPN1 -| MET (dephosphorylation)
  PTPRJ group -| SRC; PTK2
  SRC -> ABL1/ABL2
  SRC -> PRKCD (phosphorylation)
  PRKCD -> PRKD3/PRKD2/PRKD1 (phosphorylation)
  PRKD3/PRKD2/PRKD1 -> CHUK/IKBKB/IKBKG
  CHUK/IKBKB/IKBKG phosphorylates NFKBIA
  ABL1/ABL2 -> PRKD3/PRKD2/PRKD1 (phosphorylation)
  MAP3K14 -> RELA/NFKB1
  PLD2/PLD1 -> PRKD3/PRKD2/PRKD1
  KEAP1 -| NFE2L2
  NFE2L2 => NQO1; HMOX1; AKR1A1/132215226 [AKR1C3]/132215243 [AKR1C3]
  the complex of HIF1A + ARNT => VEGFA

## Genes
  AKR1A1 (132231226): alcohol dehydrogenase (NADP+) [K00002; EC 1.1.1.2]
  132229857: carbonyl reductase 1 [K00079; EC 1.1.1.184, 1.1.1.189, 1.1.1.197]
  132229858: carbonyl reductase 1 [K00079; EC 1.1.1.184, 1.1.1.189, 1.1.1.197]
  132229859: carbonyl reductase 1 [K00079; EC 1.1.1.184, 1.1.1.189, 1.1.1.197]
  SDHA (132233619): succinate dehydrogenase (ubiquinone) flavoprotein subunit [K00234; EC 1.3.5.1]
  132217291: succinate dehydrogenase (ubiquinone) iron-sulfur subunit [K00235; EC 1.3.5.1]
  SDHB (132231623): succinate dehydrogenase (ubiquinone) iron-sulfur subunit [K00235; EC 1.3.5.1]
  SDHC (132220732): succinate dehydrogenase (ubiquinone) cytochrome b560 subunit [K00236]
  132225090: succinate dehydrogenase (ubiquinone) cytochrome b560 subunit [K00236]
  132235245: succinate dehydrogenase (ubiquinone) membrane anchor subunit [K00237]
  SDHD (132240549): succinate dehydrogenase (ubiquinone) membrane anchor subunit [K00237]
  NQO1 (132217408): NAD(P)H dehydrogenase (quinone) [K00355; EC 1.6.5.2]
  UQCRFS1 (132217632): ubiquinol-cytochrome c reductase iron-sulfur subunit [K00411; EC 7.1.1.8]
  CYC1 (132219846): ubiquinol-cytochrome c reductase cytochrome c1 subunit [K00413]
  UQCRC1 (132215884): ubiquinol-cytochrome c reductase core subunit 1 [K00414]
  UQCRC2 (132232642): ubiquinol-cytochrome c reductase core subunit 2 [K00415]
  UQCRH (132231243): ubiquinol-cytochrome c reductase subunit 6 [K00416]
  UQCRB (132219702): cytochrome b-c1 complex subunit 7 [K00417]
  UQCRQ (132235642): ubiquinol-cytochrome c reductase subunit 8 [K00418]
  UQCR10 (132222060): ubiquinol-cytochrome c reductase subunit 9 [K00419]
  132213773: cytochrome b-c1 complex subunit 10-like [K00420]
  HMOX1 (132227039): heme oxygenase 1 [K00510; EC 1.14.14.18]
  PIK3CB (132215517): phosphatidylinositol 4,5-bisphosphate 3-kinase catalytic subunit beta isoform isoform X1 [K00922; EC 2.7.1.153]
  PIK3CA (132230128): phosphatidylinositol 4,5-bisphosphate 3-kinase catalytic subunit alpha isoform isoform X1 [K00922; EC 2.7.1.153]
  PIK3CD (132231710): phosphatidylinositol 4,5-bisphosphate 3-kinase catalytic subunit delta isoform isoform X1 [K00922; EC 2.7.1.153]
  PTEN (132214965): phosphatidylinositol 3,4,5-trisphosphate 3-phosphatase and dual-specificity protein phosphatase PTEN isoform X1 [K01110; EC 3.1.3.16, 3.1.3.48, 3.1.3.67]
  PLD2 (132218137): LOW QUALITY PROTEIN: phospholipase D2 [K01115; EC 3.1.4.4]
  PLD1 (132230108): phospholipase D1 isoform X1 [K01115; EC 3.1.4.4]
  EPHX1 (132222379): microsomal epoxide hydrolase [K01253; EC 3.3.2.9]
  ATP5PB (132220557): F-type H+-transporting ATPase subunit b [K02127]
  132223824: F-type H+-transporting ATPase subunit b [K02127]
  132217505: F-type H+-transporting ATPase subunit c [K02128]
  ATP5MC1 (132218866): F-type H+-transporting ATPase subunit c [K02128]
  ATP5MC2 (132227683): F-type H+-transporting ATPase subunit c [K02128]
  132231053: F-type H+-transporting ATPase subunit c [K02128]
  ATP5MC3 (132238508): F-type H+-transporting ATPase subunit c [K02128]
  ATP5PF (132230006): F-type H+-transporting ATPase subunit 6 [K02131]
  ATP5F1A (132239986): F-type H+-transporting ATPase subunit alpha [K02132]
  132213196: F-type H+-transporting ATPase subunit beta [K02133; EC 7.1.2.2]
  ATP5F1B (132227777): F-type H+-transporting ATPase subunit beta [K02133; EC 7.1.2.2]
  132217893: F-type H+-transporting ATPase subunit delta [K02134]
  ATP5F1D (132235277): F-type H+-transporting ATPase subunit delta [K02134]
  132219651: ATP synthase subunit epsilon, mitochondrial [K02135]
  ATP5F1E (132239191): ATP synthase subunit epsilon, mitochondrial [K02135]
  ATP5F1C (132215513): F-type H+-transporting ATPase subunit gamma [K02136]
  ATP5PO (132229848): F-type H+-transporting ATPase subunit O [K02137]
  132214533: ATP synthase subunit d, mitochondrial-like [K02138]
  ATP5PD (132219077): ATP synthase subunit d, mitochondrial [K02138]
  BAD (132241476): bcl2-associated agonist of cell death isoform X1 [K02158]
  COX4I1 (132217114): cytochrome c oxidase subunit 4 isoform 1, mitochondrial [K02263]
  COX5A (132211940): cytochrome c oxidase subunit 5a [K02264]
  COX5B (132213043): cytochrome c oxidase subunit 5b [K02265]
  COX6A2 (132232322): cytochrome c oxidase subunit 6A2, mitochondrial [K02266]
  COX8A (132241488): cytochrome c oxidase subunit 8 [K02273]
  NFKB1 (132215694): nuclear factor NF-kappa-B p105 subunit isoform X1 [K02580]
  PIK3R3 (132231240): phosphatidylinositol 3-kinase regulatory subunit gamma isoform X1 [K02649]
  PIK3R1 (132233575): phosphatidylinositol 3-kinase regulatory subunit alpha isoform X1 [K02649]
  PIK3R2 (132234815): phosphatidylinositol 3-kinase regulatory subunit beta [K02649]
  HRAS (132241831): GTPase HRas isoform X1 [K02833]
  SOS1 (132213451): son of sevenless homolog 1 isoform X1 [K03099]
  SOS2 (132234986): son of sevenless homolog 2 isoform X1 [K03099]
  CAT (132241272): catalase [K03781; EC 1.11.1.6]
  NDUFS1 (132238156): NADH dehydrogenase (ubiquinone) Fe-S protein 1 [K03934; EC 7.1.1.2]
  NDUFS2 (132220907): NADH dehydrogenase (ubiquinone) Fe-S protein 2 [K03935; EC 7.1.1.2]
  NDUFS3 (132241186): NADH dehydrogenase (ubiquinone) Fe-S protein 3 [K03936; EC 7.1.1.2]
  NDUFS4 (132233789): NADH dehydrogenase (ubiquinone) Fe-S protein 4 [K03937]
  NDUFS6 (132233643): NADH dehydrogenase (ubiquinone) Fe-S protein 6 [K03939]
  NDUFS7 (132235283): NADH dehydrogenase (ubiquinone) Fe-S protein 7 [K03940; EC 7.1.1.2]
  NDUFS8 (132241323): NADH dehydrogenase (ubiquinone) Fe-S protein 8 [K03941; EC 7.1.1.2]
  NDUFV1 (132241326): NADH dehydrogenase (ubiquinone) flavoprotein 1 [K03942; EC 7.1.1.2]
  NDUFV2 (132239776): NADH dehydrogenase (ubiquinone) flavoprotein 2 [K03943; EC 7.1.1.2]
  132229676: NADH dehydrogenase (ubiquinone) flavoprotein 3 [K03944]
  NDUFV3 (132229920): NADH dehydrogenase (ubiquinone) flavoprotein 3 [K03944]
  NDUFA1 (132224502): NADH dehydrogenase (ubiquinone) 1 alpha subcomplex subunit 1 [K03945]
  132227200: NADH dehydrogenase (ubiquinone) 1 alpha subcomplex subunit 1 [K03945]
  NDUFA2 (132235751): NADH dehydrogenase (ubiquinone) 1 alpha subcomplex subunit 2 [K03946]
  COXFA4L2 (132227799): NADH dehydrogenase (ubiquinone) 1 alpha subcomplex subunit 4 [K03948]
  132236485: NADH dehydrogenase (ubiquinone) 1 alpha subcomplex subunit 4 [K03948]
  COXFA4 (132242984): NADH dehydrogenase (ubiquinone) 1 alpha subcomplex subunit 4 [K03948]
  NDUFA5 (132242707): NADH dehydrogenase (ubiquinone) 1 alpha subcomplex subunit 5 [K03949]
  NDUFA6 (132225843): NADH dehydrogenase (ubiquinone) 1 alpha subcomplex subunit 6 [K03950]
  NDUFA7 (132234675): NADH dehydrogenase (ubiquinone) 1 alpha subcomplex subunit 7 [K03951]
  NDUFA8 (132212306): NADH dehydrogenase (ubiquinone) 1 alpha subcomplex subunit 8 [K03952]
  NDUFA9 (132228036): NADH dehydrogenase (ubiquinone) 1 alpha subcomplex subunit 9 [K03953]
  NDUFA10 (132238422): NADH dehydrogenase (ubiquinone) 1 alpha subcomplex subunit 10 [K03954]
  NDUFAB1 (132232663): NADH dehydrogenase (ubiquinone) 1 alpha/beta subcomplex 1, acyl-carrier protein [K03955]
  NDUFA11 (132235137): NADH dehydrogenase (ubiquinone) 1 alpha subcomplex subunit 11 [K03956]
  NDUFB1 (132230438): NADH dehydrogenase (ubiquinone) 1 beta subcomplex subunit 1 [K03957]
  NDUFB2 (132242839): NADH dehydrogenase (ubiquinone) 1 beta subcomplex subunit 2 [K03958]
  NDUFB3 (132238112): NADH dehydrogenase (ubiquinone) 1 beta subcomplex subunit 3 [K03959]
  NDUFB4 (132230368): NADH dehydrogenase (ubiquinone) 1 beta subcomplex subunit 4 [K03960]
  NDUFB5 (132230135): NADH dehydrogenase (ubiquinone) 1 beta subcomplex subunit 5 [K03961]
  132233203: NADH dehydrogenase (ubiquinone) 1 beta subcomplex subunit 5 [K03961]
  NDUFB6 (132212058): NADH dehydrogenase (ubiquinone) 1 beta subcomplex subunit 6 [K03962]
  NDUFB7 (132234978): NADH dehydrogenase (ubiquinone) 1 beta subcomplex subunit 7 [K03963]
  NDUFB8 (132214240): NADH dehydrogenase (ubiquinone) 1 beta subcomplex subunit 8 [K03964]
  NDUFB9 (132219963): NADH dehydrogenase (ubiquinone) 1 beta subcomplex subunit 9 [K03965]
  NDUFB10 (132232926): NADH dehydrogenase (ubiquinone) 1 beta subcomplex subunit 10 [K03966]
  NDUFC1 (132235520): NADH dehydrogenase (ubiquinone) 1 subunit C1 [K03967]
  NDUFC2 (132240755): NADH dehydrogenase (ubiquinone) 1 subunit C2 [K03968]
  132215226: aldo-keto reductase family 1 member C3 [K04119; EC 1.1.1.51, 1.1.1.188, 1.1.1.213, 1.1.1.357]
  132215243: aldo-keto reductase family 1 member C3 [K04119; EC 1.1.1.51, 1.1.1.188, 1.1.1.213, 1.1.1.357]
  EGF (132214841): pro-epidermal growth factor isoform X1 [K04357]
  EGFR (132211195): epidermal growth factor receptor isoform X1 [K04361; EC 2.7.10.1]
  GRB2 (132219091): growth factor receptor-bound protein 2 isoform X1 [K04364]
  BRAF (132242840): serine/threonine-protein kinase B-raf isoform X1 [K04365; EC 2.7.11.1]
  RAF1 (132215436): RAF proto-oncogene serine/threonine-protein kinase isoform X1 [K04366; EC 2.7.11.1]
  MAP2K1 (132235370): dual specificity mitogen-activated protein kinase kinase 1 [K04368; EC 2.7.12.2]
  MAP2K2 (132235183): dual specificity mitogen-activated protein kinase kinase 2 isoform X1 [K04369; EC 2.7.12.2]
  MAPK1 (132222289): mitogen-activated protein kinase 1 [K04371; EC 2.7.11.24]
  MAPK3 (132232782): mitogen-activated protein kinase 3 [K04371; EC 2.7.11.24]
  FOS (132231259): protein c-Fos [K04379]
  132217017: Ras-related C3 botulinum toxin substrate 1 [K04392]
  RAC1 (132236015): ras-related C3 botulinum toxin substrate 1 isoform X1 [K04392]
  MAP3K5 (132236918): mitogen-activated protein kinase kinase kinase 5 isoform X1 [K04426; EC 2.7.11.25]
  MAP2K4 (132217995): dual specificity mitogen-activated protein kinase kinase 4 isoform X1 [K04430; EC 2.7.12.2]
  MAP2K7 (132234663): dual specificity mitogen-activated protein kinase kinase 7 isoform X1 [K04431; EC 2.7.12.2]
  MAPK8 (132214715): mitogen-activated protein kinase 8 isoform X1 [K04440; EC 2.7.11.24]
  MAPK10 (132216708): mitogen-activated protein kinase 10 isoform X1 [K04440; EC 2.7.11.24]
  MAPK9 (132234601): mitogen-activated protein kinase 9 isoform X1 [K04440; EC 2.7.11.24]
  MAPK11 (132226843): mitogen-activated protein kinase 11 isoform X1 [K04441; EC 2.7.11.24]
  MAPK12 (132226858): mitogen-activated protein kinase 12 isoform X1 [K04441; EC 2.7.11.24]
  MAPK13 (132237408): mitogen-activated protein kinase 13 [K04441; EC 2.7.11.24]
  MAPK14 (132237411): mitogen-activated protein kinase 14 isoform X1 [K04441; EC 2.7.11.24]
  JUN (132231012): transcription factor Jun [K04448]
  AKT2 (132216889): RAC-beta serine/threonine-protein kinase [K04456; EC 2.7.11.1]
  AKT3 (132222407): RAC-gamma serine/threonine-protein kinase isoform X1 [K04456; EC 2.7.11.1]
  AKT1 (132228444): LOW QUALITY PROTEIN: RAC-alpha serine/threonine-protein kinase [K04456; EC 2.7.11.1]
  132234607: RAC serine/threonine-protein kinase [K04456; EC 2.7.11.1]
  MAP3K14 (132218783): mitogen-activated protein kinase kinase kinase 14 isoform X1 [K04466; EC 2.7.11.25]
  CHUK (132214229): inhibitor of nuclear factor kappa-B kinase subunit alpha isoform X1 [K04467; EC 2.7.11.10]
  SOD2 (132236730): superoxide dismutase, Fe-Mn family [K04564; EC 1.15.1.1]
  SOD1 (132229827): superoxide dismutase, Cu-Zn family [K04565; EC 1.15.1.1]
  NFKBIA (132241763): NF-kappa-B inhibitor alpha [K04734]
  RELA (132241412): transcription factor p65 isoform X1 [K04735]
  MET (132242672): hepatocyte growth factor receptor isoform X1 [K05099; EC 2.7.10.1]
  VEGFA (132237283): vascular endothelial growth factor A, long form [K05448]
  HGF (132242888): hepatocyte growth factor isoform X1 [K05460]
  NFE2L2 (132238489): nuclear factor erythroid 2-related factor 2 [K05638]
  PTPN1 (132239245): tyrosine-protein phosphatase non-receptor type 1 isoform X1 [K05696; EC 3.1.3.48]
  PTPRJ (132241173): receptor-type tyrosine-protein phosphatase eta [K05698; EC 3.1.3.48]
  SRC (132239597): proto-oncogene tyrosine-protein kinase Src isoform X1 [K05704; EC 2.7.10.2]
  PTK2 (132219787): focal adhesion kinase 1 isoform X1 [K05725; EC 2.7.10.2]
  VDAC1 (132235649): voltage-dependent anion channel protein 1 [K05862]
  132211526: solute carrier family 25 (mitochondrial adenine nucleotide translocator), member 4/5/6/31 [K05863]
  SLC25A6 (132224881): solute carrier family 25 (mitochondrial adenine nucleotide translocator), member 4/5/6/31 [K05863]
  SLC25A5 (132225095): solute carrier family 25 (mitochondrial adenine nucleotide translocator), member 4/5/6/31 [K05863]
  SLC25A4 (132228740): solute carrier family 25 (mitochondrial adenine nucleotide translocator), member 4/5/6/31 [K05863]
  SLC25A31 (132234306): solute carrier family 25 (mitochondrial adenine nucleotide translocator), member 4/5/6/31 [K05863]
  PRKCD (132215291): novel protein kinase C delta type [K06068; EC 2.7.11.13]
  PRKD3 (132213472): serine/threonine-protein kinase D3 isoform X1 [K06070; EC 2.7.11.13]
  PRKD2 (132216692): serine/threonine-protein kinase D2 [K06070; EC 2.7.11.13]
  PRKD1 (132241265): serine/threonine-protein kinase D1 isoform X1 [K06070; EC 2.7.11.13]
  PDPK1 (132232956): LOW QUALITY PROTEIN: 3-phosphoinositide-dependent protein kinase 1 [K06276; EC 2.7.11.1]
  ABL1 (132212489): tyrosine-protein kinase ABL1 isoform X1 [K06619; EC 2.7.10.2]
  IKBKB (132228611): inhibitor of nuclear factor kappa-B kinase subunit beta isoform X1 [K07209; EC 2.7.11.10]
  IKBKG (132224109): NF-kappa-B essential modulator isoform X1 [K07210]
  PTPN11 (132221796): tyrosine-protein phosphatase non-receptor type 11 isoform X1 [K07293; EC 3.1.3.48]
  CYP1A1 (132212050): cytochrome P450 family 1 subfamily A1 [K07408; EC 1.14.14.1]
  CYP1A2 (132226266): cytochrome P450 family 1 subfamily A2 [K07409; EC 1.14.14.1]
  CYP1B1 (132213463): cytochrome P450 family 1 subfamily B1 [K07410; EC 1.14.14.1]
  CYP2E1 (132214409): cytochrome P450 family 2 subfamily E1 [K07415; EC 1.14.14.-]
  AS3MT (132214663): arsenite methyltransferase [K07755; EC 2.1.1.137]
  KRAS (132227384): GTPase KRas isoform X1 [K07827]
  NRAS (132221210): GTPase NRas [K07828]
  CYBA (132217089): cytochrome b-245, alpha polypeptide [K08009]
  NCF2 (132220276): neutrophil cytosol factor 2 [K08010]
  NCF1 (132233172): neutrophil cytosol factor 1 [K08011]
  HIF1A (132233458): hypoxia-inducible factor 1-alpha isoform X1 [K08268]
  132235327: soluble epoxide hydrolase / lipid-phosphate phosphatase [K08726; EC 3.3.2.10, 3.1.3.76]
  132235331: soluble epoxide hydrolase / lipid-phosphate phosphatase [K08726; EC 3.3.2.10, 3.1.3.76]
  ARAF (132224643): serine/threonine-protein kinase A-Raf isoform X1 [K08845; EC 2.7.11.1]
  ABL2 (132220725): tyrosine-protein kinase ABL2 isoform X1 [K08887; EC 2.7.10.2]
  AHR (132243010): aryl hydrocarbon receptor [K09093]
  ARNT (132220678): aryl hydrocarbon receptor nuclear translocator isoform X1 [K09097]
  FOXO3 (132237018): forkhead box protein O3 [K09408]
  PPIF (132214788): peptidyl-prolyl isomerase F (cyclophilin D) [K09565; EC 5.2.1.8]
  KEAP1 (132235059): kelch-like protein 19 [K10456]
  NDUFB11 (132223952): NADH dehydrogenase (ubiquinone) 1 beta subcomplex subunit 11 [K11351]
  132212779: NADH dehydrogenase [ubiquinone] 1 alpha subcomplex subunit 12-like [K11352]
  132224077: NADH dehydrogenase [ubiquinone] 1 alpha subcomplex subunit 12 [K11352]
  NDUFA13 (132234766): NADH dehydrogenase (ubiquinone) 1 alpha subcomplex subunit 13 [K11353]
  LPO (132218409): lactoperoxidase [K12550; EC 1.11.1.7]
  ACP1 (132213682): low molecular weight phosphotyrosine protein phosphatase isoform X1 [K14394; EC 3.1.3.2, 3.1.3.48]
  132226805: low molecular weight phosphotyrosine protein phosphatase [K14394; EC 3.1.3.2, 3.1.3.48]
  SLC26A1 (132222700): solute carrier family 26 (sulfate anion transporter), member 1 [K14700]
  SLC26A2 (132235843): solute carrier family 26 (sulfate anion transporter), member 2 [K14701]
  SLC26A9 (132220432): solute carrier family 26 (sulfate anion transporter), member 9 [K14706]
  132230769: voltage-dependent anion-selective channel protein 2-like [K15040]
  VDAC3 (132228602): voltage-dependent anion channel protein 3 [K15041]
  NOX4 (132240688): NADPH oxidase 4 [K21423; EC 1.6.3.-]
  EPHX3 (132234893): epoxide hydrolase 3 [K22368; EC 3.3.2.10]
  EPHX4 (132230812): epoxide hydrolase 4 [K22369; EC 3.3.-.-]
